Pathway: RNA polymerase - Leeuwenhoekiella palythoae
KEGG pathway lpal03020
Organism: Leeuwenhoekiella palythoae (Prokaryotes > Bacteria > Bacteroidota > Leeuwenhoekiella)
Derived from the reference map by orthology, which does not show that the pathway is active here.
Only part of this genome's gene assignments is listed here.
Class: Genetic Information Processing > Transcription

## Genes
* LDL79_11480: DNA-directed RNA polymerase subunit alpha [K03040; EC 2.7.7.6]
* rpoB (LDL79_03145): DNA-directed RNA polymerase subunit beta [K03043; EC 2.7.7.6]
* rpoC (LDL79_03140): DNA-directed RNA polymerase subunit beta' [K03046; EC 2.7.7.6]
